L-homocysteine biosynthesis in Sclerurus mexicanus

Class: Amino-acid biosynthesis. Proteins placed by automatic annotation (unreviewed entries).

Sub-pathway: L-homocysteine from S-adenosyl-L-homocysteine
Step 1 of 1: adenosylhomocysteinase (EC 3.13.2.1). Genes: Ahcyl1 (SCLMEX_R12708, A0A7K8WQ09), Ahcyl2 (SCLMEX_R02775, A0A7K8WXL7), Ahcyb (SCLMEX_R02654, A0A7K8WXT9)
  S-adenosyl-L-homocysteine + H2O = L-homocysteine + adenosine [RHEA:21708]
